4 hydroxyphenylacetate catabolism in Skermanella aerolata KACC 11604 5416T 32
Subsystem of EMBL GEMs Skermanella aerolata KACC 11604 5416T 32, a genome-scale metabolic model of Skermanella aerolata KACC 11604 5416T 32. It holds 6 reactions and 6 genes.
The model file names no subsystems; reactions are grouped by the subsystem or pathway that their identifiers have in BiGG, VMH, KEGG or MetaCyc, so a group may be only a fragment of its pathway.

1. 5 carboxymethyl 2 hydroxymuconate delta isomerase, EC 5.3.3.10
   5-Carboxymethyl-2-hydroxymuconate -> 5-Carboxy-2-oxohept-3-enedioate  (cytosol)

2. 5 carboxy 2 oxohept 3 enedioate decarboxylation
   H+ + 5-Carboxy-2-oxohept-3-enedioate -> CO2 + 2-Hydroxyhepta-2-4-dienedioate  (cytosol)
   Genes: WP_044430834.1 or WP_044431260.1

3. 2hh24dd hydratase
   H2O + 2-Hydroxyhepta-2-4-dienedioate -> 4-Hydroxy-2-ketopimelate  (cytosol)
   Genes: WP_052831585.1

4. 4h2kpi Lyase, EC 4.1.2.52
   4-Hydroxy-2-ketopimelate -> Pyruvate + Succinic semialdehyde  (cytosol)
   Genes: WP_044430548.1

5. 4 hydroxyphenylacetate 3 monooxygenase nadh, EC 1.14.14.9
   H+ + NADH + O2 + 4-Hydroxyphenylacetate -> H2O + NAD+ + 3-4-Dihydroxyphenylacetate  (cytosol)
   Genes: WP_044435009.1

6. 3 4 dihydroxyphenylacetate 2 3 dioxygenase, EC 1.13.11.15
   O2 + 3-4-Dihydroxyphenylacetate -> H+ + 2-Hydroxy-5-carboxymethylmuconate-Semialdehyde  (cytosol)
   Genes: WP_044429651.1